Homologous recombination - Komagataeibacter nataicola
KEGG pathway kna03440
Organism: Komagataeibacter nataicola (Prokaryotes > Bacteria > Alphaproteobacteria > Komagataeibacter)
Derived from the reference map by orthology, which does not show that the pathway is active here.
Class: Genetic Information Processing > Replication and repair

Homologous recombination (HR) is essential for the accurate repair of DNA double-strand breaks (DSBs), potentially lethal lesions. HR takes place in the late S-G2 phase of the cell cycle and involves the generation of a single-stranded region of DNA, followed by strand invasion, formation of a Holliday junction, DNA synthesis using the intact strand as a template, branch migration and resolution. It is investigated that RecA/Rad51 family proteins play a central role. The breast cancer susceptibility protein Brca2 and the RecQ helicase BLM (Bloom syndrome mutated) are tumor suppressors that maintain genome integrity, at least in part, through HR.

Genes
* B0W47_06990: single-stranded-DNA-specific exonuclease RecJ [K07462; EC 3.1.-.-]
* B0W47_00580: single-stranded DNA-binding protein [K03111]
* B0W47_12275: single-stranded DNA-binding protein [K03111]
* B0W47_05655: single-stranded DNA-binding protein [K03111]
* B0W47_14665: DNA replication/repair protein RecF [K03629]
* B0W47_02440: DNA repair protein RecO [K03584]
* B0W47_05305: recombination protein RecR [K06187]
* B0W47_12430: recombinase RecA [K03553]
* B0W47_10370: DNA polymerase I [K02335; EC 2.7.7.7]
* B0W47_07195: Holliday junction branch migration protein RuvA [K03550]
* B0W47_07190: Holliday junction branch migration DNA helicase RuvB [K03551; EC 5.6.2.4]
* B0W47_07200: crossover junction endodeoxyribonuclease RuvC [K01159; EC 3.1.21.10]
* B0W47_02290: ATP-dependent DNA helicase RecG [K03655; EC 5.6.2.4]
* B0W47_13865: recombinase RecD [K03581; EC 3.1.11.5]
* B0W47_03980: DNA polymerase III subunit alpha [K02337; EC 2.7.7.7]
* B0W47_14660: DNA polymerase III subunit beta [K02338; EC 2.7.7.7]
* B0W47_05315: DNA polymerase III subunit gamma/tau [K02343; EC 2.7.7.7]
* B0W47_11935: DNA polymerase III subunit delta [K02340; EC 2.7.7.7]
* B0W47_03095: DNA polymerase III subunit delta' [K02341; EC 2.7.7.7]
* B0W47_07035: DNA polymerase III subunit epsilon [K02342; EC 2.7.7.7]
* B0W47_14755: DNA polymerase III subunit epsilon [K02342; EC 2.7.7.7]
* B0W47_04660: DNA polymerase III subunit chi [K02339; EC 2.7.7.7]
* B0W47_12110: primosomal protein N' [K04066; EC 5.6.2.4]
